MapMan bin: Nucleotide metabolism > purines > phosphotransfers > adenylate kinase
Species: Hordeum vulgare
Database: MapMan bin assignment (PLAZA 5.0)
Identifier: 6.1.4.1
Parent bin: Nucleotide metabolism > purines > phosphotransfers

Genes assigned to this bin (7):
Horvu_MOREX_7H01G429000, Horvu_MOREX_2H01G755600, Horvu_MOREX_5H01G191400, Horvu_MOREX_7H01G534200, Horvu_MOREX_4H01G486200, Horvu_MOREX_6H01G094900, Horvu_MOREX_7H01G441200
